Organism: Brachybacterium faecium DSM 4810. Proteins placed by automatic annotation (unreviewed entries).

Sub-pathway: L-seryl-tRNA(Sec) from L-serine and tRNA(Sec)
Step 1 of 1: serine--tRNA ligase (EC 6.1.1.11). Genes: serS (Bfae_06830, C7MIB9)
  tRNA(Sec) + L-serine + ATP = L-seryl-tRNA(Sec) + AMP + diphosphate + H(+) [RHEA:42580]
  tRNA(Ser) + L-serine + ATP = L-seryl-tRNA(Ser) + AMP + diphosphate + H(+) [RHEA:12292]

Sub-pathway: selenocysteinyl-tRNA(Sec) from L-seryl-tRNA(Sec) (bacterial route)
Step 1 of 1: L-seryl-tRNA(Sec) selenium transferase (EC 2.9.1.1). Genes: selA (Bfae_09650, C7MAQ7)
  L-seryl-tRNA(Sec) + selenophosphate + H(+) = L-selenocysteinyl-tRNA(Sec) + phosphate [RHEA:22728]

Pathway: selenocysteinyl-tRNA(Sec) biosynthesis (aminoacyl-trna biosynthesis) in Brachybacterium faecium DSM 4810.
